A KEGG organism pathway
Organism: Halorientalis sp. IM1011 (Prokaryotes > Archaea > Methanobacteriota > Halorientalis)
Genes are placed on KEGG's reference pathway by orthology. The organism may not use every step.

[Reaction sequence 1]
(1) L-Serine => O-Acetyl-L-serine. L-Serine + Acetyl-CoA <=> O-Acetyl-L-serine + CoA (R00586, EC 2.3.1.30). Catalysed by serine O-acetyltransferase: BV210_15535.
(2) O-Acetyl-L-serine + Hydrogen sulfide => L-Cysteine. O-Acetyl-L-serine + Hydrogen sulfide <=> L-Cysteine + Acetate (R00897, EC 2.5.1.47). Catalysed by cysteine synthase: BV210_08865, BV210_16520.

[Further reactions]
* 3'-Phosphoadenylyl sulfate => Sulfite. Thioredoxin + 3'-Phosphoadenylyl sulfate <=> Thioredoxin disulfide + Sulfite + Adenosine 3',5'-bisphosphate (R02021, EC 1.8.4.8). Catalysed by phosphoadenosine phosphosulfate reductase: BV210_03605, BV210_03610.
* Thiosulfate => Tetrathionate. 2 Thiosulfate + 2 Ferricytochrome c <=> Tetrathionate + 2 Ferrocytochrome c (R00029, EC 1.8.2.2). Catalysed by thiosulfate dehydrogenase: BV210_07510.
* Thiosulfate => Sulfate. Thiosulfate + 5 H2O + 8 Ferricytochrome c <=> 2 Sulfate + 8 Ferrocytochrome c + 10 H+ (R10151). Catalysed by S-sulfosulfanyl-L-cysteine sulfohydrolase: BV210_00580.
* Hydrogen sulfide => Polysulfide. n Hydrogen sulfide + n Quinone <=> Polysulfide + n Hydroquinone (R10152, EC 1.8.5.4). Catalysed by sulfide:quinone oxidoreductase: BV210_17095.
* Thiosulfate => Sulfite. Thiosulfate + Cyanide ion <=> Sulfite + Thiocyanate (R01931, EC 2.8.1.1). Catalysed by thiosulfate/3-mercaptopyruvate sulfurtransferase: BV210_08200, BV210_08205.
* Sulfur => Hydrogen sulfide. Hydrogen sulfide + NAD+ <=> Sulfur + NADH + H+ (R10419, EC 1.8.1.18). Catalysed by CoA-dependent NAD(P)H sulfur oxidoreductase: BV210_10285, BV210_17075.
* Sulfur => Hydrogen sulfide. Hydrogen sulfide + NADP+ <=> Sulfur + NADPH + H+ (R10438, EC 1.8.1.18). Catalysed by CoA-dependent NAD(P)H sulfur oxidoreductase: BV210_10285, BV210_17075.
* L-Homoserine => O-Succinyl-L-homoserine. Succinyl-CoA + L-Homoserine <=> CoA + O-Succinyl-L-homoserine (R01777, EC 2.3.1.46). Catalysed by homoserine O-acetyltransferase/O-succinyltransferase: BV210_08075.

This pathway is Sulfur metabolism - Halorientalis sp. IM1011.
KEGG pathway hali00920
Class: Metabolism > Energy metabolism

[Modules complete in this genome]
* Cysteine biosynthesis, serine => cysteine (M00021)
* Sulfur reduction, sulfur => sulfide (M00986)
